Thiamine diphosphate biosynthesis in Sphingomonas aurantiaca

Class: Cofactor biosynthesis. Proteins placed by automatic annotation (unreviewed entries).

Sub-pathway: thiamine phosphate from 4-amino-2-methyl-5-diphosphomethylpyrimidine and 4-methyl-5-(2-phosphoethyl)-thiazole
Step 1 of 1: thiamine phosphate synthase (EC 2.5.1.3). Genes: thiE (C8J26_1723, A0A2T5GPW9)
  4-methyl-5-(2-phosphooxyethyl)-thiazole + 4-amino-2-methyl-5-(diphosphooxymethyl)pyrimidine + H(+) = thiamine phosphate + diphosphate [RHEA:22328]
  2-(2-carboxy-4-methylthiazol-5-yl)ethyl phosphate + 4-amino-2-methyl-5-(diphosphooxymethyl)pyrimidine + 2 H(+) = thiamine phosphate + CO2 + diphosphate [RHEA:47848]
  2-[(2R,5Z)-2-carboxy-4-methylthiazol-5(2H)-ylidene]ethyl phosphate + 4-amino-2-methyl-5-(diphosphooxymethyl)pyrimidine + 2 H(+) = thiamine phosphate + CO2 + diphosphate [RHEA:47844]

Sub-pathway: thiamine diphosphate from thiamine phosphate
Step 1 of 1: thiamine-phosphate kinase (EC 2.7.4.16). Genes: thiL (C8J26_0154, A0A2T5GRC0)
  thiamine phosphate + ATP = thiamine diphosphate + ADP [RHEA:15913]

Not placed at a step:
Member: phosphomethylpyrimidine synthase (EC 4.1.99.17). Genes: thiC (C8J26_0446, A0A2T5GS65)
  5-amino-1-(5-phospho-beta-D-ribosyl)imidazole + S-adenosyl-L-methionine = 4-amino-2-methyl-5-(phosphooxymethyl)pyrimidine + CO + 5'-deoxyadenosine + formate + L-methionine + 3 H(+) [RHEA:24840]
Member: thiazole synthase (EC 2.8.1.10). Genes: thiG (C8J26_3350, A0A2T5GI65)
  [ThiS sulfur-carrier protein]-C-terminal-Gly-aminoethanethioate + 2-iminoacetate + 1-deoxy-D-xylulose 5-phosphate = [ThiS sulfur-carrier protein]-C-terminal Gly-Gly + 2-[(2R,5Z)-2-carboxy-4-methylthiazol-5(2H)-ylidene]ethyl phosphate + 2 H2O + H(+) [RHEA:26297]
Other members. Genes: C8J26_1856 (A0A2T5GLF9)
